Target: Sfxn1
Organism: Mus musculus (translated from human by orthology)
Evidence: text mining, prediction, high-throughput screens or automatic expansion of pathway diagrams; not curated as such by hand
Identifier: Q99JR1
Protein name: Sideroflexin-1

Text-mined or predicted regulation:
- Prdm14 (PR domain zinc finger protein 14) regulates transcription of Sfxn1 [PAZAR, DoRothEA confidence D; PMID 20953172]
- Transcription factors without a cited paper, each regulates transcription of Sfxn1: Cbx2, Snapc4, Stat5b [ReMap, DoRothEA confidence D]; Cebpa, Ctcf, E2f4, Esr1, Ets1, Fos, Foxa1, Foxp1, Gata3, Hnf4a, Mitf, Stat1, Tfap2c [PAZAR, DoRothEA confidence D]; Maf [ARACNe-GTEx, ReMap, DoRothEA confidence C]